Organism: Lotus japonicus
Source: MapMan bin assignment (MapMan store resource 543)

Genes assigned to this bin (12):
lotjagi4g1v0361100, lotjagi6g1v0285500, lotjagi5g1v0363500, lotjagi4g1v0361300, lotjagi6g1v0285600, lotjagi5g1v0363700, lotjagi1g1v0554400, lotjagi6g1v0212100, lotjagi4g1v0008000, lotjagi6g1v0212400, lotjagi6g1v0312500, lotjagi4g1v0361200

MapMan bin: Solute transport > carrier-mediated transport > MFS superfamily > SP family > inositol transporter (INT)
Identifier: 24.2.2.1.3
Parent bin: Solute transport > carrier-mediated transport > MFS superfamily > SP family
